# Secondary metabolism > terpenoids > isoprenyl diphosphate biosynthesis > isoprenyl diphosphate synthase (IDS)

Organism: Triticum dicoccoides
Source: MapMan bin assignment (PLAZA 5.0)

Genes assigned to this bin (9):
- LOC119317388 (heterodimeric geranylgeranyl pyrophosphate synthase small subunit, chloroplastic-like)
- LOC119323845 (heterodimeric geranylgeranyl pyrophosphate synthase small subunit, chloroplastic-like)
- LOC119325045 (geranylgeranyl pyrophosphate synthase 7, chloroplastic-like)
- LOC119326006 (geranylgeranyl pyrophosphate synthase, chloroplastic-like)
- TRIDC1BG001990
- TRIDC1BG063770
- TRIDC2AG024000
- TRIDC2BG029210
- TRIDC6AG013010

Identifier: 9.1.3.3
Parent bin: Secondary metabolism > terpenoids > isoprenyl diphosphate biosynthesis
